Organism: Genlisea aurea
Source: PlantRegMap
Method: promoter scan with the factor's binding motif, no further support

Genes with the motif in their promoter (823):
M569_00029, M569_00140, M569_00148, M569_00164, M569_00165, M569_00168, M569_00170, M569_00188, M569_00192, M569_00197, M569_00222, M569_00303, M569_00333, M569_00368, M569_00377, M569_00395, M569_00398, M569_00513, M569_00521, M569_00551, M569_00593, M569_00601, M569_00618, M569_00626, M569_00628,
M569_00675, M569_00684, M569_00740, M569_00743, M569_00803, M569_00815, M569_00819, M569_00830, M569_00869, M569_00887, M569_00943, M569_00961, M569_00966, M569_00977, M569_00980, M569_00989, M569_01004, M569_01005, M569_01016, M569_01060, M569_01082, M569_01097, M569_01141, M569_01151, M569_01172,
M569_01173, M569_01198, M569_01238, M569_01341, M569_01384, M569_01478, M569_01492, M569_01582, M569_01616, M569_01624, M569_01664, M569_01702, M569_01716, M569_01730, M569_01756, M569_01796, M569_01799, M569_01812, M569_01827, M569_01830, M569_01874, M569_01876, M569_01881, M569_01888, M569_01922,
M569_01942, M569_01952, M569_01954, M569_01955, M569_01969, M569_01973, M569_02018, M569_02039, M569_02064, M569_02067, M569_02100, M569_02105, M569_02212, M569_02225, M569_02231, M569_02232, M569_02236, M569_02238, M569_02239, M569_02268, M569_02282, M569_02283, M569_02317, M569_02365, M569_02393,
M569_02399, M569_02402, M569_02416, M569_02427, M569_02477, M569_02479, M569_02506, M569_02614, M569_02627, M569_02642, M569_02643, M569_02654, M569_02670, M569_02682, M569_02691, M569_02692, M569_02711, M569_02737, M569_02740, M569_02753, M569_02761, M569_02803, M569_02815, M569_02845, M569_02865,
M569_02873, M569_02877, M569_02888, M569_02890, M569_02946, M569_02995, M569_03022, M569_03035, M569_03041, M569_03068, M569_03072, M569_03073, M569_03111, M569_03114, M569_03137, M569_03139, M569_03147, M569_03181, M569_03191, M569_03200, M569_03215, M569_03223, M569_03272, M569_03274, M569_03297,
M569_03311, M569_03342, M569_03353, M569_03374, M569_03381, M569_03394, M569_03397, M569_03425, M569_03524, M569_03540, M569_03552, M569_03565, M569_03577, M569_03589, M569_03608, M569_03609, M569_03630, M569_03634, M569_03645, M569_03657, M569_03672, M569_03699, M569_03700, M569_03874, M569_03899,
M569_03974, M569_03988, M569_03991, M569_03995, M569_03996, M569_04002, M569_04023, M569_04035, M569_04045, M569_04059, M569_04089, M569_04098, M569_04121, M569_04138, M569_04190, M569_04209, M569_04217, M569_04238, M569_04244, M569_04248, M569_04334, M569_04346, M569_04359, M569_04372, M569_04430,
M569_04457, M569_04521, M569_04522, M569_04527, M569_04540, M569_04544, M569_04579, M569_04582, M569_04585, M569_04611, M569_04649, M569_04694, M569_04695, M569_04714, M569_04730, M569_04777, M569_04778, M569_04791, M569_04821, M569_04849, M569_04859, M569_04863, M569_04912, M569_04925, M569_04960,
M569_04963, M569_04995, M569_05013, M569_05038, M569_05086, M569_05094, M569_05098, M569_05099, M569_05117, M569_05172, M569_05195, M569_05200, M569_05211, M569_05212, M569_05231, M569_05242, M569_05251, M569_05273, M569_05279, M569_05295, M569_05327, M569_05357, M569_05381, M569_05392, M569_05399,
M569_05405, M569_05429, M569_05431, M569_05453, M569_05485, M569_05499, M569_05546, M569_05584, M569_05602, M569_05611, M569_05639, M569_05645, M569_05649, M569_05677, M569_05684, M569_05709, M569_05718, M569_05754, M569_05779, M569_05781, M569_05785, M569_05813, M569_05838, M569_05853, M569_05946,
M569_05960, M569_05985, M569_05995, M569_06045, M569_06054, M569_06057, M569_06059, M569_06060, M569_06061, M569_06066, M569_06121, M569_06159, M569_06172, M569_06177, M569_06254, M569_06290, M569_06375, M569_06416, M569_06426, M569_06503, M569_06524, M569_06563, M569_06579, M569_06599, M569_06623,
M569_06627, M569_06628, M569_06629, M569_06666, M569_06682, M569_06769, M569_06773, M569_06779, M569_06788, M569_06791, M569_06805, M569_06842, M569_06867, M569_06869, M569_06891, M569_06898, M569_06902, M569_06919, M569_06925, M569_06926, M569_06930, M569_06938, M569_06970, M569_06987, M569_06993,
M569_06999, M569_07013, M569_07021, M569_07023, M569_07060, M569_07068, M569_07070, M569_07091, M569_07101, M569_07102, M569_07133, M569_07137, M569_07158, M569_07188, M569_07301, M569_07302, M569_07312, M569_07313, M569_07350, M569_07368, M569_07375, M569_07376, M569_07399, M569_07414, M569_07428,
M569_07477, M569_07523, M569_07541, M569_07584, M569_07594, M569_07666, M569_07689, M569_07756, M569_07763, M569_07777, M569_07787, M569_07800, M569_07813, M569_07816, M569_07817, M569_07818, M569_07821, M569_07833, M569_07835, M569_07882, M569_07904, M569_07921, M569_07933, M569_07934, M569_07935,
M569_07960, M569_07965, M569_07967, M569_07976, M569_08021, M569_08034, M569_08111, M569_08129, M569_08152, M569_08188, M569_08205, M569_08211, M569_08217, M569_08221, M569_08253, M569_08265, M569_08324, M569_08335, M569_08349, M569_08356, M569_08360, M569_08399, M569_08417, M569_08443, M569_08458,
M569_08482, M569_08486, M569_08492, M569_08511, M569_08527, M569_08529, M569_08550, M569_08551, M569_08556, M569_08577, M569_08588, M569_08606, M569_08615, M569_08617, M569_08638, M569_08659, M569_08702, M569_08730, M569_08753, M569_08762, M569_08766, M569_08774, M569_08777, M569_08800, M569_08802,
M569_08835, M569_08846, M569_08847, M569_08849, M569_08943, M569_08952, M569_08991, M569_09009, M569_09035, M569_09051, M569_09058, M569_09071, M569_09079, M569_09108, M569_09111, M569_09121, M569_09125, M569_09162, M569_09186, M569_09209, M569_09252, M569_09258, M569_09270, M569_09300, M569_09332,
M569_09340, M569_09356, M569_09367, M569_09368, M569_09399, M569_09408, M569_09412, M569_09414, M569_09448, M569_09458, M569_09463, M569_09470, M569_09524, M569_09529, M569_09536, M569_09567, M569_09574, M569_09579, M569_09612, M569_09614, M569_09631, M569_09683, M569_09684, M569_09710, M569_09746,
M569_09749, M569_09822, M569_09823, M569_09834, M569_09841, M569_09848, M569_09869, M569_09871, M569_09880, M569_09915, M569_09957, M569_10051, M569_10109, M569_10123, M569_10128, M569_10177, M569_10189, M569_10220, M569_10228, M569_10239, M569_10309, M569_10315, M569_10324, M569_10378, M569_10387,
M569_10390, M569_10398, M569_10449, M569_10456, M569_10457, M569_10492, M569_10510, M569_10512, M569_10579, M569_10584, M569_10619, M569_10621, M569_10637, M569_10645, M569_10655, M569_10658, M569_10702, M569_10703, M569_10722, M569_10726, M569_10772, M569_10775, M569_10789, M569_10791, M569_10796,
M569_10810, M569_10840, M569_10856, M569_10872, M569_10936, M569_10975, M569_10990, M569_11038, M569_11125, M569_11148, M569_11178, M569_11213, M569_11237, M569_11304, M569_11327, M569_11359, M569_11369, M569_11375, M569_11397, M569_11398, M569_11455, M569_11461, M569_11499, M569_11501, M569_11568,
M569_11569, M569_11571, M569_11577, M569_11610, M569_11616, M569_11622, M569_11649, M569_11662, M569_11681, M569_11690, M569_11691, M569_11692, M569_11713, M569_11714, M569_11729, M569_11771, M569_11776, M569_11848, M569_11911, M569_11917, M569_11961, M569_11970, M569_11972, M569_11977, M569_11993,
M569_12029, M569_12084, M569_12126, M569_12160, M569_12180, M569_12182, M569_12200, M569_12220, M569_12237, M569_12263, M569_12305, M569_12323, M569_12369, M569_12381, M569_12423, M569_12433, M569_12442, M569_12465, M569_12492, M569_12529, M569_12546, M569_12556, M569_12602, M569_12606, M569_12617,
M569_12618, M569_12673, M569_12680, M569_12708, M569_12712, M569_12734, M569_12772, M569_12779, M569_12815, M569_12829, M569_12857, M569_12967, M569_12985, M569_13001, M569_13013, M569_13061, M569_13094, M569_13108, M569_13143, M569_13179, M569_13182, M569_13251, M569_13261, M569_13268, M569_13275,
M569_13317, M569_13322, M569_13389, M569_13404, M569_13438, M569_13446, M569_13513, M569_13533, M569_13566, M569_13592, M569_13593, M569_13595, M569_13633, M569_13640, M569_13668, M569_13710, M569_13714, M569_13717, M569_13724, M569_13740, M569_13741, M569_13742, M569_13789, M569_13806, M569_13811,
M569_13817, M569_13839, M569_13858, M569_13868, M569_13870, M569_13871, M569_13883, M569_13888, M569_13918, M569_14005, M569_14047, M569_14054, M569_14056, M569_14064, M569_14074, M569_14078, M569_14079, M569_14106, M569_14125, M569_14139, M569_14173, M569_14182, M569_14186, M569_14210, M569_14211,
M569_14229, M569_14252, M569_14256, M569_14276, M569_14279, M569_14294, M569_14306, M569_14330, M569_14339, M569_14355, M569_14359, M569_14377, M569_14382, M569_14438, M569_14443, M569_14467, M569_14556, M569_14576, M569_14580, M569_14581, M569_14606, M569_14646, M569_14653, M569_14668, M569_14673,
M569_14679, M569_14686, M569_14691, M569_14738, M569_14753, M569_14778, M569_14790, M569_14811, M569_14818, M569_14864, M569_14870, M569_14887, M569_14929, M569_14930, M569_14964, M569_14969, M569_15005, M569_15017, M569_15055, M569_15090, M569_15098, M569_15131, M569_15142, M569_15147, M569_15149,
M569_15159, M569_15172, M569_15177, M569_15178, M569_15187, M569_15231, M569_15233, M569_15257, M569_15351, M569_15352, M569_15367, M569_15415, M569_15430, M569_15468, M569_15487, M569_15520, M569_15565, M569_15566, M569_15585, M569_15599, M569_15601, M569_15618, M569_15667, M569_15675, M569_15682,
M569_15758, M569_15762, M569_15844, M569_15848, M569_15885, M569_15892, M569_15950, M569_15974, M569_15979, M569_15980, M569_15995, M569_16038, M569_16052, M569_16080, M569_16180, M569_16186, M569_16189, M569_16236, M569_16306, M569_16346, M569_16348, M569_16396, M569_16407, M569_16408, M569_16413,
M569_16417, M569_16434, M569_16470, M569_16521, M569_16534, M569_16571, M569_16608, M569_16628, M569_16652, M569_16673, M569_16681, M569_16692, M569_16749, M569_16754, M569_16806, M569_16826, M569_16840, M569_16845, M569_16870, M569_16900, M569_16904, M569_17083, M569_17096, M569_17109, M569_17123,
M569_17147, M569_17160, M569_17182, M569_17194, M569_17249, M569_17250, M569_17310, M569_17313, M569_17318, M569_17346, M569_17347, M569_17371, M569_17376, M569_17390, M569_17394, M569_17473, M569_17503, M569_17539, M569_17562, M569_17564, M569_17615, M569_17629, M569_17714

Regulon: M569_16301 targets
